# Homologous recombination - Bacteroides uniformis
KEGG pathway bun03440
Organism: Bacteroides uniformis (Prokaryotes > Bacteria > Bacteroidota > Bacteroides)
Projected from a reference pathway through KEGG orthologs, so not all of it need apply to this organism.
Class: Genetic Information Processing > Replication and repair

Homologous recombination (HR) is essential for the accurate repair of DNA double-strand breaks (DSBs), potentially lethal lesions. HR takes place in the late S-G2 phase of the cell cycle and involves the generation of a single-stranded region of DNA, followed by strand invasion, formation of a Holliday junction, DNA synthesis using the intact strand as a template, branch migration and resolution. It is investigated that RecA/Rad51 family proteins play a central role. The breast cancer susceptibility protein Brca2 and the RecQ helicase BLM (Bloom syndrome mutated) are tumor suppressors that maintain genome integrity, at least in part, through HR.

Genes:
- Bun01g_00780: single-stranded-DNA-specific exonuclease RecJ [K07462; EC 3.1.-.-]
- ssb (Bun01g_21080): single-stranded DNA-binding protein [K03111]
- Bun01g_34440: single-stranded DNA-binding protein [K03111]
- Bun01g_35320: single-stranded DNA-binding protein [K03111]
- Bun01g_39230: hypothetical protein [K03111]
- Bun01g_40490: single-stranded DNA-binding protein [K03111]
- Bun01g_40530: single-stranded DNA-binding protein [K03111]
- Bun01g_40600: hypothetical protein [K03111]
- Bun01g_13140: single-stranded DNA-binding protein [K03111]
- Bun01g_13180: single-stranded DNA-binding protein [K03111]
- recF (Bun01g_17140): DNA replication and repair protein RecF [K03629]
- recO (Bun01g_04540): DNA repair protein RecO [K03584]
- recR (Bun01g_24850): recombination protein RecR [K06187]
- recA (Bun01g_33630): protein RecA [K03553]
- Bun01g_08730: DNA polymerase I [K02335; EC 2.7.7.7]
- ruvA (Bun01g_37070): Holliday junction ATP-dependent DNA helicase RuvA [K03550]
- ruvB (Bun01g_09080): Holliday junction ATP-dependent DNA helicase RuvB [K03551; EC 5.6.2.4]
- ruvC (Bun01g_19480): crossover junction endodeoxyribonuclease RuvC [K01159; EC 3.1.21.10]
- recG (Bun01g_00930): ATP-dependent DNA helicase RecG [K03655; EC 5.6.2.4]
- Bun01g_14950: DNA-directed DNA polymerase [K02337; EC 2.7.7.7]
- Bun01g_31330: DNA polymerase III subunit beta [K02338; EC 2.7.7.7]
- Bun01g_01980: DNA polymerase III subunit gamma/tau [K02343; EC 2.7.7.7]
- Bun01g_28130: DNA polymerase III subunit delta [K02340; EC 2.7.7.7]
- Bun01g_13480: DNA polymerase III subunit delta [K02341; EC 2.7.7.7]
- Bun01g_31320: DNA polymerase III subunit epsilon [K02342; EC 2.7.7.7]
- Bun01g_05230: DNA polymerase III subunit epsilon [K02342; EC 2.7.7.7]
- priA (Bun01g_10930): primosomal protein N' [K04066; EC 5.6.2.4]
